# Coenzyme metabolism > prenylquinone biosynthesis > ubiquinone biosynthesis > hexaprenyldihydroxybenzoate O-methyltransferase (COQ3)

Organism: Physcomitrium patens
Source: MapMan bin assignment (PLAZA 5.0)

Genes assigned to this bin (1):
- LOC112293916 (uncharacterized LOC112293916)

Identifier: 7.8.3.2
Parent bin: Coenzyme metabolism > prenylquinone biosynthesis > ubiquinone biosynthesis
